One subsystem of EMBL GEMs Flavobacterium johnsoniae UW101 UW101 ATCC 17061, a genome-scale metabolic model of Flavobacterium johnsoniae UW101 UW101 ATCC 17061: 6 reactions and 2 genes.
The model file names no subsystems; reactions are grouped by the subsystem or pathway that their identifiers have in BiGG, VMH, KEGG or MetaCyc, so a group may be only a fragment of its pathway.

1. Hydrolysis of galactomannan (extracellular)
   149 H2O + Galactomannan (n=600 repeat units mannose, alpha-1,4 man) => 150 Galactomannan(n=4 repeat units mannose, alpha-1,4 man)  (extracellular space)
   Genes: FJOH_RS25620 [WP_012026923_1]

2. Hydrolysis of galactomannan (extracellular)
   99 H2O + Galactomannan (n=600 repeat units mannose, alpha-1,4 man) => 100 Galactomannan(n=6 repeat units mannose, alpha-1,4 man)  (extracellular space)
   Genes: FJOH_RS25620 [WP_012026923_1]

3. Hydrolysis of galactomannan (extracellular)
   124 H2O + Galactomannan (n=600 repeat units mannose, alpha-1,4 man) => 75 Galactomannan(n=4 repeat units mannose, alpha-1,4 man) + 50 Galactomannan(n=6 repeat units mannose, alpha-1,4 man)  (extracellular space)
   Genes: FJOH_RS25620 [WP_012026923_1]

4. Mannase
   H2O + Mannotetraose => D-Mannose + Mannotriose (beta-1,4)  (cytosol)
   Genes: FJOH_RS14065 [WP_012024774_1]

5. Mannase
   H2O + Mannotriose (beta-1,4) => D-Mannose + Mannobiose (beta-1,4)  (cytosol)
   Genes: FJOH_RS14065 [WP_012024774_1]

6. Mannase
   H2O + Mannobiose (beta-1,4) => 2 D-Mannose  (cytosol)
   Genes: FJOH_RS14065 [WP_012024774_1]

Genes: FJOH_RS25620, FJOH_RS14065

Subsystem: Mannan Metabolism